Hydrolases: acting on carbon-sulfur bonds (EC 3.13) in the metabolic network rhea_RHOBA of Rhodopirellula baltica (strain DSM 10527 / NCIMB 13988 / SH1)

- adenosylhomocysteinase: S-adenosyl-L-homocysteine + H2O <=> adenosine + L-homocysteine [generic compartment 1]. Genes: RB6285. EC 3.13.2.1
